Glycerolipid metabolism - Staphylococcus arlettae
KEGG pathway sarl00561
Organism: Staphylococcus arlettae (Prokaryotes > Bacteria > Bacilli > Staphylococcus)
The steps and any description are KEGG's general ones. This genome's genes are matched to them by orthology.
Class: Metabolism > Lipid metabolism

[Acylglycerol degradation (module M00098, partly present)]
(1) Triacylglycerol => 1,2-Diacyl-sn-glycerol. Triacylglycerol + H2O <=> 1,2-Diacyl-sn-glycerol + Fatty acid (R02250, EC 3.1.1.3). Catalysed by triacylglycerol lipase: lip (SAP2_01960).
(2) 1,2-Diacyl-sn-glycerol => 1-Acylglycerol. 1,2-Diacyl-sn-glycerol + H2O <=> 1-Acylglycerol + Fatty acid (R02687, EC 3.1.1.3). Catalysed by triacylglycerol lipase: lip.
(3) 1-Acylglycerol => Glycerol. Reaction R01351. No gene is listed for this step.

[Further reactions]
* 1-Acyl-sn-glycerol 3-phosphate => Phosphatidate. Phosphatidate + CoA <=> 1-Acyl-sn-glycerol 3-phosphate + Acyl-CoA (R02241, EC 2.3.1.51). Catalysed by 1-acyl-sn-glycerol-3-phosphate acyltransferase: SAP2_11130.
* Glycerol => sn-Glycerol 3-phosphate. ATP + Glycerol <=> ADP + sn-Glycerol 3-phosphate (R00847, EC 2.7.1.30). Catalysed by glycerol kinase: glpK (SAP2_15420).
* Acyl phosphate + sn-Glycerol 3-phosphate => 1-Acyl-sn-glycerol 3-phosphate. Acyl phosphate + sn-Glycerol 3-phosphate <=> 1-Acyl-sn-glycerol 3-phosphate + Orthophosphate (R12241, EC 2.3.1.275). Catalysed by acyl phosphate:glycerol-3-phosphate acyltransferase: plsY (SAP2_14800).
* 1,2-Diacyl-sn-glycerol => Phosphatidate. ATP + 1,2-Diacyl-sn-glycerol <=> ADP + Phosphatidate (R02240, EC 2.7.1.107). Catalysed by diacylglycerol kinase (ATP): dagK (SAP2_09560).
* 1,2-Diacyl-sn-glycerol => 3-D-Glucosyl-1,2-diacylglycerol. UDP-glucose + 1,2-Diacyl-sn-glycerol <=> UDP + 3-D-Glucosyl-1,2-diacylglycerol (R02689, EC 2.4.1.315). Catalysed by processive 1,2-diacylglycerol beta-glucosyltransferase: ugtP (SAP2_18060).
* 3-D-Glucosyl-1,2-diacylglycerol => Diglucosyldiacylglycerol. 3-D-Glucosyl-1,2-diacylglycerol + UDP-glucose <=> Diglucosyldiacylglycerol + UDP (R04377, EC 2.4.1.315). Catalysed by processive 1,2-diacylglycerol beta-glucosyltransferase: ugtP.
* Diglucosyldiacylglycerol => Glycerophosphoglycoglycerolipid. Phosphatidylglycerol + Diglucosyldiacylglycerol <=> 1,2-Diacyl-sn-glycerol + Glycerophosphoglycoglycerolipid (R05081, EC 2.7.8.20). Catalysed by lipoteichoic acid synthase: ltaS (SAP2_20560).
* Digalactosyl-diacylglycerol => 1,2-Diacyl-3-beta-D-galactosyl-sn-glycerol. Digalactosyl-diacylglycerol + H2O <=> 1,2-Diacyl-3-beta-D-galactosyl-sn-glycerol + D-Galactose (R04470, EC 3.2.1.22). Catalysed by alpha-galactosidase: melA (SAP2_24760).
* alpha-Kojibiosyldiacylglycerol => Glycerophosphoglycoglycerolipid. Phosphatidylglycerol + alpha-Kojibiosyldiacylglycerol <=> 1,2-Diacyl-sn-glycerol + Glycerophosphoglycoglycerolipid (R10849, EC 2.7.8.20). Catalysed by lipoteichoic acid synthase: ltaS.
* Glycerone => Glycerone phosphate. Phosphoenolpyruvate + Glycerone <=> Pyruvate + Glycerone phosphate (R01012, EC 2.7.1.121). Catalysed by phosphoenolpyruvate---glycerone phosphotransferase subunit DhaK: SAP2_06050, SAP2_21190; phosphoenolpyruvate---glycerone phosphotransferase subunit DhaL: SAP2_06060, SAP2_21180; phosphoenolpyruvate---glycerone phosphotransferase subunit DhaM: SAP2_21170.
* D-Glyceraldehyde <=> D-Glycerate. D-Glyceraldehyde + NAD+ + H2O <=> D-Glycerate + NADH + H+ (R01752, EC 1.2.1.3). Catalysed by aldehyde dehydrogenase (NAD+): SAP2_02920, SAP2_08280.
* D-Glycerate => 2-Phospho-D-glycerate. D-Glycerate + ATP <=> 2-Phospho-D-glycerate + ADP (R08572, EC 2.7.1.165). Catalysed by glycerate 2-kinase: SAP2_05700, SAP2_20310.
* Acyl-[acyl-carrier protein] => Acyl phosphate. Acyl-[acyl-carrier protein] + Orthophosphate <=> Acyl phosphate + Acyl-carrier protein (R12240, EC 2.3.1.274). Catalysed by phosphate acyltransferase: plsX (SAP2_16150).
